One subsystem of AGORA2 Staphylococcus lentus ERR2221130, a genome-scale metabolic model of Staphylococcus lentus ERR2221130, version 2.01: 14 reactions and 11 genes.

1. L-aspartate oxidase, EC 1.4.3.16
   L-aspartate + H2O + O2 -> Hydrogen peroxide + Ammonium + Oxaloacetate  (cytosol)
   Genes: ERR2221130.contigs.RAST.CDS.1480

2. L-aspartate oxidase, EC 1.4.3.16
   L-aspartate + Fumarate -> H+ + Iminoaspartate + Succinate  (cytosol)

3. quinolinate synthase, EC 4.1.99.-
   Dihydroxyacetone phosphate + Iminoaspartate -> 2 H2O + phosphate + quinolinate(2-)  (cytosol)
   Genes: ERR2221130.contigs.RAST.CDS.1478

4. Nicotinate-Nucleotide Diphosphorylase (Carboxylating), EC 2.4.2.19
   2 H+ + 5-Phospho-alpha-D-ribose 1-diphosphate + quinolinate(2-) -> CO2 + Nicotinate D-ribonucleotide + Diphosphate  (cytosol)
   Genes: ERR2221130.contigs.RAST.CDS.1479

5. Nicotinate-Nucleotide Adenylyltransferase, EC 2.7.7.1, 2.7.7.18
   ATP + H+ + Nicotinate D-ribonucleotide -> Deamino-NAD+ + Diphosphate  (cytosol)
   Genes: ERR2221130.contigs.RAST.CDS.2067

6. NAD synthase (nh3), EC 6.3.1.5, 6.3.5.1
   ATP + Deamino-NAD+ + Ammonium -> AMP + H+ + NAD+ + Diphosphate  (cytosol)
   Genes: ERR2221130.contigs.RAST.CDS.1822

7. Nicotinate-nucleotide dimethylbenzimidazole phosphoribosyltransferase, EC 2.4.2.21
   5,6-Dimethylbenzimidazole + Nicotinate D-ribonucleotide -> N1-(5-Phospho-alpha-D-ribosyl)-5,6-dimethylbenzimidazole + H+ + Nicotinate  (cytosol)

8. NAPRTase, EC 2.4.2.11
   H+ + Nicotinate + 5-Phospho-alpha-D-ribose 1-diphosphate -> Nicotinate D-ribonucleotide + Diphosphate  (cytosol)
   Genes: ERR2221130.contigs.RAST.CDS.1821

9. nucleotide phosphatase, EC 2.4.2.1
   H+ + Nicotinate + alpha-D-Ribose 1-phosphate <-> Nicotinate D-ribonucleoside + phosphate  (cytosol)
   Genes: ERR2221130.contigs.RAST.CDS.1936 or ERR2221130.contigs.RAST.CDS.504

10. L-aspartate oxidase, EC 1.4.3.16
   L-aspartate + O2 -> Hydrogen peroxide + H+ + Iminoaspartate  (cytosol)
   Genes: ERR2221130.contigs.RAST.CDS.1480

11. NAD Kinase, EC 2.7.1.23
   ATP + NAD+ -> ADP + H+ + NADP+  (cytosol)
   Genes: ERR2221130.contigs.RAST.CDS.1288 or ERR2221130.contigs.RAST.CDS.875

12. NAD kinase (dTTP), EC 2.7.1.23
   dTTP + NAD+ -> dTDP + H+ + NADP+  (cytosol)
   Genes: ERR2221130.contigs.RAST.CDS.875 or ERR2221130.contigs.RAST.CDS.1288

13. Purine-Nucleoside Phosphorylase, EC 2.4.2.-, 2.4.2.1
   phosphate + N-Ribosylnicotinamide <-> H+ + Nicotinamide + alpha-D-Ribose 1-phosphate  (cytosol)
   Genes: ERR2221130.contigs.RAST.CDS.504 or ERR2221130.contigs.RAST.CDS.1936

14. nicotinamidase, EC 3.5.1.19
   H2O + Nicotinamide -> Nicotinate + Ammonium  (cytosol)
   Genes: ERR2221130.contigs.RAST.CDS.1807

Genes: ERR2221130.contigs.RAST.CDS.1480, ERR2221130.contigs.RAST.CDS.1288, ERR2221130.contigs.RAST.CDS.875, ERR2221130.contigs.RAST.CDS.1822, ERR2221130.contigs.RAST.CDS.1821, ERR2221130.contigs.RAST.CDS.1807, ERR2221130.contigs.RAST.CDS.2067, ERR2221130.contigs.RAST.CDS.1479, ERR2221130.contigs.RAST.CDS.1936, ERR2221130.contigs.RAST.CDS.504, ERR2221130.contigs.RAST.CDS.1478

Subsystem: NAD metabolism